secondary metabolism > isoprenoids > mevalonate pathway > farnesyl pyrophosphate synthetase
Chlamydomonas reinhardtii, MapMan bin assignment (MapMan 3, JGI v5.5)

Identifier: 16.1.2.9
Parent bin: secondary metabolism > isoprenoids > mevalonate pathway

Genes assigned to this bin (1):
- CHLRE_03g207700v5 (uncharacterized protein)
